A KEGG organism pathway
Organism: Sander vitreus (walleye) (Eukaryotes > Animals > Fishes > other Teleostei)
Projected from a reference pathway through KEGG orthologs, so not all of it need apply to this organism.
Only part of this genome's gene assignments is listed here.

Genes
- polr1b (144532124): DNA-directed RNA polymerase I subunit RPA2 [K03002; EC 2.7.7.6]
- polr2a (144533950): DNA-directed RNA polymerase II subunit RPB1 [K03006; EC 2.7.7.6]
- polr2l (144522362): DNA-directed RNA polymerases I, II, and III subunit RPABC5 [K03007]
- polr2j (144517419): DNA-directed RNA polymerase II subunit RPB11 [K03008]
- polr2eb (144523630): DNA-directed RNA polymerases I, II, and III subunit RPABC1 [K03013]
- polr2f (144530839): DNA-directed RNA polymerases I, II, and III subunit RPABC2 [K03014]
- polr2h (144523306): DNA-directed RNA polymerases I, II, and III subunit RPABC3 [K03016]
- polr3k (144530611): DNA-directed RNA polymerase III subunit RPC11 [K03019]
- polr3b (144521995): DNA-directed RNA polymerase III subunit RPC2 [K03021; EC 2.7.7.6]
- polr3h (144530450): DNA-directed RNA polymerase III subunit RPC8 [K03022]
- polr3f (144531378): DNA-directed RNA polymerase III subunit RPC6 [K03025]
- polr1c (144532646): DNA-directed RNA polymerases I and III subunit RPAC1 [K03027]
- polr3e (144536071): DNA-directed RNA polymerase III subunit RPC5 [K14721]
- crcp (144527428): DNA-directed RNA polymerase III subunit RPC9 [K25304]

This pathway is RNA polymerase - Sander vitreus (walleye).
KEGG pathway svit03020
Class: Genetic Information Processing > Transcription
